MapMan bin: RNA processing > ribonuclease activities > RNA-dependent RNase P complex > component RPP38/POP3
Species: Malus domestica
Database: MapMan bin assignment (PLAZA 5.0)
Identifier: 16.6.3.3
Parent bin: RNA processing > ribonuclease activities > RNA-dependent RNase P complex

Genes assigned to this bin (2):
- MD09G1290400
- MD17G1285100
